A KEGG organism pathway
Organism: Danaus plexippus (monarch butterfly) (Eukaryotes > Animals > Insects > Lepidoptera)
Genes are placed on KEGG's reference pathway by orthology. The organism may not use every step.

Genes
  KGM_211860: ring box protein [K03868; EC 2.3.2.32]
  KGM_215697: Cullin-4B [K10609]
  KGM_214746: DNA damage-binding protein 1 [K10610]
  KGM_207474B: nucleotide excision repair protein [K10838]
  KGM_206093: nuclear excision repair protein rad23 [K10839]
  KGM_211497: putative centrin [K10840]
  KGM_200346: putative DNA excision repair protein ERCC-6 [K10841]
  KGM_203690: RNA polymerase 2 largest subunit [K03006; EC 2.7.7.6]
  KGM_211146: RNA polymerase 2 second largest subunit [K03010; EC 2.7.7.6]
  KGM_202328: DNA-directed RNA polymerase 2 subunit [K03011]
  KGM_206458: putative DNA-directed RNA polymerase 2 polypeptide [K03012]
  KGM_207534: DNA-directed RNA polymerases I II and 3 subunit RPABC1 [K03013]
  KGM_205004: DNA-directed RNA polymerase subunit 6 protein [K03014]
  KGM_214946: DNA-directed RNA polymerase 2 subunit RPB7 like protein [K03015]
  KGM_203884: sodium/potassium-transporting ATPase subunit alpha [K03016]
  KGM_208833: DNA-directed RNA polymerase 2 subunit RPB9 [K03017]
  KGM_215448: DNA-directed RNA polymerase 2 polypeptide [K03007]
  KGM_212121: putative DNA-directed RNA polymerase 2 polypeptide [K03008]
  KGM_209568: hypothetical protein [K21987]
  KGM_202526: cyclin dependent kinase 7 [K02202; EC 2.7.11.22, 2.7.11.23]
  KGM_206420: CDK-activating kinase assembly factor MAT1 isoform 2 [K10842]
  KGM_215194: hypothetical protein [K06634]
  KGM_213517: TFIIH basal transcription factor complex helicase XPB subunit [K10843; EC 5.6.2.4]
  KGM_215089: hypothetical protein [K10844; EC 5.6.2.3]
  KGM_200974: Tfb5 [K10845]
  KGM_212040: General transcription factor IIH subunit 1 [K03141]
  KGM_206779: putative transcription factor TFIIH-subunit [K03143]
  KGM_210520: putative TFIIH basal transcription factor complex p52 subunit [K03144]
  KGM_201295: mutagen-sensitive protein 201 [K10846]
  KGM_210605: DNA repair protein complementing XP-A cell [K10847]
  KGM_210606: DNA repair protein complementing XP-A cell [K10847]
  KGM_206444: replication protein A1 [K07466]
  KGM_211258: replication protein A2 [K10739]
  KGM_208542: hypothetical protein [K10848; EC 3.1.-.-]
  KGM_208909: excision repair cross-complementing 1 ercc1 [K10849]
  KGM_213019: DNA polymerase delta catalytic subunit [K02327; EC 2.7.7.7]
  KGM_204841: DNA polymerase delta small subunit [K02328]
  KGM_210952: putative DNA polymerase subunit delta-3 [K03504]
  KGM_214944: DNA polymerase [K02324; EC 2.7.7.7]
  KGM_212911: DNA-directed DNA polymerase epsilon 2 [K02325; EC 2.7.7.7]
  KGM_212913: DNA-directed DNA polymerase epsilon 2 [K02325; EC 2.7.7.7]
  KGM_205529: DNA polymerase epsilon subunit 3 [K02326; EC 2.7.7.7]
  KGM_210109: hypothetical protein [K03506; EC 2.7.7.7]
  KGM_205849: proliferating cell nuclear antigen [K04802]
  KGM_202177: putative replication factor C large subunit [K10754]
  KGM_204627: replication factor C subunit 2 [K10755]
  KGM_213934: replication factor C4 [K10755]
  KGM_209232: replication factor C subunit 3 [K10756]
  KGM_203534: DNA ligase 1 [K10747; EC 6.5.1.1, 6.5.1.6, 6.5.1.7]

Name of this pathway: Nucleotide excision repair - Danaus plexippus (monarch butterfly)
KEGG pathway dpl03420
Class: Genetic Information Processing > Replication and repair
